EMBL GEMs Actinophytocola xinjiangensis CGMCC 4 4663: Exchange and demand reactions
Organism: Actinophytocola xinjiangensis CGMCC 4 4663
166 reactions.

Boundary reactions, extracellular space, both ways: D-Glucose; H2O; H+; 2-Phosphoglycolate; L-Leucine; 4-Hydroxybenzaldehyde; Chloride; L-Arabinose; Acetaldehyde; Choline; Phosphate; Acetyl-cystine-bimane; Inosine; Ammonium; Acetamide; 2-Oxoglutarate; L-Malate; D-Alanyl-D-alanine; L-Cysteine; D-Alanine; L-Glutamine; L-Serine; L-Threonine; L-Arginine; AMP; Cys-Gly; Maltose; Maltotriose; Amylose (n=300 repeat units, alpha-1,4-glc); D Arabinose; Fe3+; Arbutin; L-Lysine; Ornithine; Arsenite; Arsenate; Potassium; L-Proline; Cellobiose; Bimane; Butanesulfonate; Butanesulfonate; Benzoate; Calcium; Cellulose (n=6 repeating units); Cellulose (n=4 repeating units); Choline sulfate; Magnesium; Mn2+; Co2+; Zinc; Succinate; CMP; CO2; L-Carnitine; Cu2+; O2; L-Glutamate; Deoxyadenosine; DAMP; Decanoate (n-C10:0); DCMP; Deoxycytidine; 2-Dehydro-3-deoxy-D-gluconate; DGMP; Deoxyguanosine; D-Lactate; Dimethyl sulfide; Dimethyl sulfoxide; DTMP; Hexadecanoate (n-C16:0); Ethanolamine; Ethanesulfonate; Ethanesulfonate; Fe2+; Enterochelin; L-Fucose; Fumarate; D-Galactose; Reduced glutathione; D-Gluconate; D-Glucarate; D-Glucuronate; Beta-1,3/1,4-glucan (Barley, n=6, Glc beta1->3,4 Glc); Beta-1,3/1,4-glucan (Barley, n=4, Glc beta1->3,4 Glc); Glycerol 3-phosphate; Glycine betaine; Glycogen (n=1500 repeat units) (glc alpha 1,4/6 glc); Glycerol; GMP; Guanosine; Guanine; Hydrogen sulfide; 3-hydroxycinnamic acid; Protoheme; Hexanesulfonate; 4-Hydroxyphenylacetate; 3-(3-hydroxy-phenyl)propionate; Hydroquinone; Hypoxanthine; Taurine; Isobutyrate; IMP; Myo-Inositol; Isethionic acid; Isethionate; Alpha L Arabinan; Lactose; Laminaribiose; Laminarin (n=30 repeat units, beta -1,3 glc); D-Malate; Maltoheptaose; Maltotetraose; Mannobiose (beta-1,4); Mannotriose (beta-1,4); Mannotetraose; Melibiose; Molybdate; Methanesulfonate; M-Xylene; Nitrite; UMP; Nitrate; Nitric oxide; Uridine; Undecaprenyl diphosphate galactose-rhamnose-mannose-abequose-acetyl; Octanoate (n-C8:0); Phenylacetic acid; Phthiocerol dimycocerosate A (Mtb); Phenol; (R)-Pantothenate; Phenol phthiocerol dimycocerosate (Mtb); L-Prolinylglycine; Putrescine; P-methyltoluene; Sulfate; Urate; Raffinose; Ribitol; Spermidine; D-Ribose; L-Rhamnose; Salmochelin-S4; D-Sorbitol; Shikimate; Sulfur; Sulfoacetate; Sulfoacetate; D-tartrate; L-tartrate.
Boundary reactions, extracellular space, both ways: Thiamin; Thymidine; Trehalose; Thiosulfate; Xanthosine 5'-phosphate; Xanthosine; Xylan (12 backbone units, 3 glcur side chain); Xylan (4 backbone units, 1 glcur side chain); Xylan (8 backbone units, 2 glcur side chain); Xylotriose; D-Xylose; Xylobiose; L-Xylulose.
Boundary reactions, cytosol, leaves the system: 4-Hydroxy-benzyl alcohol; Bis-molybdopterin guanine dinucleotide; Siroheme.